Alanine, aspartate and glutamate metabolism - Pedobacter terrestris AW1-32
KEGG pathway peda00250
Organism: Pedobacter terrestris AW1-32
Derived from the reference map by orthology, which does not show that the pathway is active here.
Only part of this genome's gene assignments is listed here.
Class: Metabolism > Amino acid metabolism

Reactions
- L-Glutamine => Ammonia + L-Glutamate. L-Glutamine + H2O <=> L-Glutamate + Ammonia (R00256, EC 6.3.5.5). Catalysed by carbamoyl-phosphate synthase large subunit: carB (ACJVDH_19400); carbamoyl-phosphate synthase small subunit: carA (ACJVDH_03465).
- L-Glutamine => Carbamoyl phosphate. 2 ATP + L-Glutamine + HCO3- + H2O <=> 2 ADP + Orthophosphate + L-Glutamate + Carbamoyl phosphate (R00575, EC 6.3.5.5). Catalysed by carbamoyl-phosphate synthase large subunit: carB; carbamoyl-phosphate synthase small subunit: carA.
- L-Glutamine => D-Glucosamine 6-phosphate. L-Glutamine + D-Fructose 6-phosphate <=> L-Glutamate + D-Glucosamine 6-phosphate (R00768, EC 2.6.1.16). Catalysed by glutamine---fructose-6-phosphate transaminase (isomerizing): glmS (ACJVDH_18580).
- L-Aspartate => N-Carbamoyl-L-aspartate. Carbamoyl phosphate + L-Aspartate <=> Orthophosphate + N-Carbamoyl-L-aspartate (R01397, EC 2.1.3.2). Catalysed by aspartate carbamoyltransferase catalytic subunit: ACJVDH_04120.
- L-Aspartate => N-(L-Arginino)succinate. ATP + L-Citrulline + L-Aspartate <=> AMP + Diphosphate + N-(L-Arginino)succinate (R01954, EC 6.3.4.5). Catalysed by argininosuccinate synthase: argG (ACJVDH_18260).
- N-(L-Arginino)succinate => Fumarate. N-(L-Arginino)succinate <=> Fumarate + L-Arginine (R01086, EC 4.3.2.1). Catalysed by argininosuccinate lyase: argH (ACJVDH_18215).
